Pathway: Pyruvate metabolism - Bernardetia litoralis
KEGG pathway fli00620
Organism: Bernardetia litoralis (Prokaryotes > Bacteria > Bacteroidota > Bernardetia)
Genes are placed on KEGG's reference pathway by orthology. The organism may not use every step.
Class: Metabolism > Carbohydrate metabolism

[Pyruvate oxidation, pyruvate => acetyl-CoA (module M00307, complete in this genome)]
Step 1: Pyruvate + Thiamin diphosphate => 2-(alpha-Hydroxyethyl)thiamine diphosphate. Pyruvate + Thiamin diphosphate <=> 2-(alpha-Hydroxyethyl)thiamine diphosphate + CO2 (R00014, EC 1.2.4.1). Catalysed by pyruvate dehydrogenase E1 component subunit alpha: Fleli_1620; pyruvate dehydrogenase E1 component subunit beta: Fleli_0138.
Step 2: 2-(alpha-Hydroxyethyl)thiamine diphosphate + Enzyme N6-(lipoyl)lysine <=> [Dihydrolipoyllysine-residue acetyltransferase] S-acetyldihydrolipoyllysine + Thiamin diphosphate (R03270, EC 1.2.4.1). Catalysed by pyruvate dehydrogenase E1 component subunit alpha: Fleli_1620; pyruvate dehydrogenase E1 component subunit beta: Fleli_0138.
Step 3: [Dihydrolipoyllysine-residue acetyltransferase] S-acetyldihydrolipoyllysine <=> Acetyl-CoA + Enzyme N6-(dihydrolipoyl)lysine. Acetyl-CoA + Enzyme N6-(dihydrolipoyl)lysine <=> CoA + [Dihydrolipoyllysine-residue acetyltransferase] S-acetyldihydrolipoyllysine (R02569, EC 2.3.1.12). Catalysed by pyruvate dehydrogenase E2 component (dihydrolipoyllysine-residue acetyltransferase): Fleli_0115.
  Alternative to steps 1-3: Pyruvate => Acetyl-CoA. Pyruvate + CoA + NAD+ <=> Acetyl-CoA + CO2 + NADH + H+ (R00209, EC 1.2.1.104). Catalysed by pyruvate dehydrogenase E1 component subunit alpha: Fleli_1620; pyruvate dehydrogenase E1 component subunit beta: Fleli_0138; dihydrolipoyl dehydrogenase: Fleli_1910, Fleli_3779; pyruvate dehydrogenase E2 component (dihydrolipoyllysine-residue acetyltransferase): Fleli_0115.
Step 4: Enzyme N6-(dihydrolipoyl)lysine <=> Enzyme N6-(lipoyl)lysine. Enzyme N6-(dihydrolipoyl)lysine + NAD+ <=> Enzyme N6-(lipoyl)lysine + NADH + H+ (R07618, EC 1.8.1.4). Catalysed by dihydrolipoyl dehydrogenase: Fleli_1910, Fleli_3779.

[Further reactions]
  (S)-Malate <=> Pyruvate + CO2. (S)-Malate + NADP+ <=> Pyruvate + CO2 + NADPH + H+ (R00216, EC 1.1.1.40). Catalysed by malate dehydrogenase (oxaloacetate-decarboxylating)(NADP+): Fleli_1598.
  Oxaloacetate <=> (S)-Malate. (S)-Malate + NAD+ <=> Oxaloacetate + NADH + H+ (R00342, EC 1.1.1.37). Catalysed by malate dehydrogenase: Fleli_1366.
  Phosphoenolpyruvate => Pyruvate. ATP + Pyruvate <=> ADP + Phosphoenolpyruvate (R00200, EC 2.7.1.40). Catalysed by pyruvate kinase: Fleli_3637.
  Acetate <=> Acetyl adenylate. ATP + Acetate <=> Diphosphate + Acetyl adenylate (R00316, EC 6.2.1.1). Catalysed by acetyl-CoA synthetase: Fleli_3392.
  Acetyl adenylate <=> Acetyl-CoA. Acetyl adenylate + CoA <=> AMP + Acetyl-CoA (R00236, EC 6.2.1.1). Catalysed by acetyl-CoA synthetase: Fleli_3392.
  Acetyl-CoA => Acetoacetyl-CoA. 2 Acetyl-CoA <=> CoA + Acetoacetyl-CoA (R00238, EC 2.3.1.9). Catalysed by acetyl-CoA C-acetyltransferase: Fleli_1909.
  Acetyl-CoA => (S)-Malate. (S)-Malate + CoA <=> Acetyl-CoA + H2O + Glyoxylate (R00472, EC 2.3.3.9). Catalysed by malate synthase: Fleli_1794.
  Pyruvate => Oxaloacetate. ATP + Pyruvate + HCO3- <=> ADP + Orthophosphate + Oxaloacetate (R00344, EC 6.4.1.1). Catalysed by pyruvate carboxylase: Fleli_3616.
  Acetyl-CoA => Malonyl-CoA. ATP + Acetyl-CoA + HCO3- <=> ADP + Orthophosphate + Malonyl-CoA (R00742, EC 6.4.1.2). Catalysed by acetyl-CoA carboxylase, biotin carboxylase subunit: Fleli_0440; acetyl-CoA carboxylase carboxyl transferase subunit alpha: Fleli_1744; acetyl-CoA carboxylase carboxyl transferase subunit beta: Fleli_1607; acetyl-CoA carboxylase biotin carboxyl carrier protein: Fleli_0439.
  Oxaloacetate <=> Phosphoenolpyruvate. ATP + Oxaloacetate <=> ADP + Phosphoenolpyruvate + CO2 (R00341, EC 4.1.1.49). Catalysed by phosphoenolpyruvate carboxykinase (ATP): Fleli_0046.
  Phosphoenolpyruvate => Pyruvate. Nucleoside triphosphate + Pyruvate <=> NDP + Phosphoenolpyruvate (R02320, EC 2.7.1.40). Catalysed by pyruvate kinase: Fleli_3637.
  (S)-Malate <=> Fumarate. (S)-Malate <=> Fumarate + H2O (R01082, EC 4.2.1.2). Catalysed by fumarate hydratase, class II: Fleli_3025.
  Ethanol <=> Acetaldehyde. Ethanol + NADP+ <=> Acetaldehyde + NADPH + H+ (R00746, EC 1.1.1.2). Catalysed by alcohol dehydrogenase (NADP+): Fleli_0051.
  Acetaldehyde <=> Acetate. Acetaldehyde + NAD+ + H2O <=> Acetate + NADH + H+ (R00710, EC 1.2.1.3). Catalysed by aldehyde dehydrogenase (NAD+): Fleli_0897.
  Acetaldehyde <=> Acetate. Acetaldehyde + NADP+ + H2O <=> Acetate + NADPH + H+ (R00711, EC 1.2.1.-). Catalysed by aldehyde dehydrogenase: Fleli_0700.
  (R)-S-Lactoylglutathione => (R)-Lactate. (R)-S-Lactoylglutathione + H2O <=> Glutathione + (R)-Lactate (R01736, EC 3.1.2.6). Catalysed by hydroxyacylglutathione hydrolase: Fleli_2911, Fleli_2269.

[Compounds on the reference map, across all species]
Pyruvate; Acetyl-CoA; Acetate; Oxaloacetate; Succinate; Formate; Thiamin diphosphate; Phosphoenolpyruvate; Malonyl-CoA; Acetaldehyde; Fumarate; (S)-Malate; (S)-Lactate; Acetyl phosphate; (R)-Lactate; Acetoacetyl-CoA; (S)-Lactaldehyde; Ethanol; Methylglyoxal; (R)-Lactaldehyde; (R)-2-Hydroxybutane-1,2,4-tricarboxylate; (R)-2-Ethylmalate; alpha-Isopropylmalate; Acetylenedicarboxylate; (R)-S-Lactoylglutathione; 2-Hydroxyethylenedicarboxylate; 2-(alpha-Hydroxyethyl)thiamine diphosphate; Acetyl adenylate; 2-Propylmalate; Enzyme N6-(lipoyl)lysine; Enzyme N6-(dihydrolipoyl)lysine; [Dihydrolipoyllysine-residue acetyltransferase] S-acetyldihydrolipoyllysine

[Modules complete in this genome]
  Pyruvate oxidation, pyruvate => acetyl-CoA (M00307)

[Related pathways]
  Glycolysis / Gluconeogenesis; Citrate cycle (TCA cycle); Fatty acid biosynthesis; Alanine, aspartate and glutamate metabolism; Glycine, serine and threonine metabolism; Valine, leucine and isoleucine biosynthesis; Lysine biosynthesis; Glyoxylate and dicarboxylate metabolism; Propanoate metabolism; Butanoate metabolism; Nicotinate and nicotinamide metabolism
